Organism: Mus musculus (translated from human by orthology)
Modification: phosphorylation
Evidence: text mining, prediction, high-throughput screens or automatic expansion of pathway diagrams; not curated as such by hand; the effect may be indirect

Proteins and sites reported downstream:
Cdk1: Tyr15 [REACH; PMID 19377277]

Upstream protein: Tap2
Protein name: Antigen peptide transporter 2